Phosphatidylethanolamine biosynthesis in Desulfomarina profundi

Class: Phospholipid metabolism. Proteins placed by automatic annotation (unreviewed entries).

Sub-pathway: phosphatidylethanolamine from CDP-diacylglycerol
Step 2 of 2: phosphatidylserine decarboxylase (EC 4.1.1.65). Genes: psd (DGMP_11300, A0A8D5FV43)
  a 1,2-diacyl-sn-glycero-3-phospho-L-serine + H(+) = a 1,2-diacyl-sn-glycero-3-phosphoethanolamine + CO2 [RHEA:20828]
